# Pentose phosphate pathway - Fusarium vanettenii
KEGG pathway nhe00030
Organism: Fusarium vanettenii (Eukaryotes > Fungi > Ascomycetes > Sordariomycetes)
The steps and any description are KEGG's general ones. This genome's genes are matched to them by orthology.
Class: Metabolism > Carbohydrate metabolism

Pentose phosphate pathway (Pentose phosphate cycle) (module M00004, complete in this genome)
1) beta-D-Glucose 6-phosphate => D-Glucono-1,5-lactone 6-phosphate. beta-D-Glucose 6-phosphate + NADP+ <=> D-Glucono-1,5-lactone 6-phosphate + NADPH + H+ (R02736, EC 1.1.1.363, 1.1.1.49). Catalysed by glucose-6-phosphate 1-dehydrogenase: NECHADRAFT_31997. Alternatively: beta-D-Glucose 6-phosphate + NAD+ <=> D-Glucono-1,5-lactone 6-phosphate + NADH + H+ (R10907, EC 1.1.1.363). Catalysed by glucose-6-phosphate 1-dehydrogenase: NECHADRAFT_31997.
2) D-Glucono-1,5-lactone 6-phosphate => 6-Phospho-D-gluconate. D-Glucono-1,5-lactone 6-phosphate + H2O <=> 6-Phospho-D-gluconate (R02035, EC 3.1.1.31). Catalysed by 6-phosphogluconolactonase: NECHADRAFT_79217.
3) 6-Phospho-D-gluconate => D-Ribulose 5-phosphate. 6-Phospho-D-gluconate + NADP+ <=> D-Ribulose 5-phosphate + CO2 + NADPH + H+ (R01528, EC 1.1.1.44). Catalysed by 6-phosphogluconate dehydrogenase: NECHADRAFT_90010. Alternatively: 6-Phospho-D-gluconate + NAD+ <=> D-Ribulose 5-phosphate + CO2 + NADH + H+ (R10221, EC 1.1.1.343). Catalysed by 6-phosphogluconate dehydrogenase: NECHADRAFT_90010.
4) D-Ribulose 5-phosphate <=> D-Xylulose 5-phosphate (R01529, EC 5.1.3.1). Catalysed by ribulose-phosphate 3-epimerase: NECHADRAFT_74815.
5) From the product of step 3: D-Ribulose 5-phosphate <=> D-Ribose 5-phosphate. D-Ribose 5-phosphate <=> D-Ribulose 5-phosphate (R01056, EC 5.3.1.6). Catalysed by ribose 5-phosphate isomerase A: NECHADRAFT_61889; ribose 5-phosphate isomerase B: NECHADRAFT_82074.
6) D-Ribose 5-phosphate + D-Xylulose 5-phosphate <=> Sedoheptulose 7-phosphate + D-Glyceraldehyde 3-phosphate. Sedoheptulose 7-phosphate + D-Glyceraldehyde 3-phosphate <=> D-Ribose 5-phosphate + D-Xylulose 5-phosphate (R01641, EC 2.2.1.1). Catalysed by transketolase: NECHADRAFT_61008.
7) Sedoheptulose 7-phosphate + D-Glyceraldehyde 3-phosphate <=> D-Erythrose 4-phosphate + D-Fructose 6-phosphate (R08575, EC 2.2.1.2). Catalysed by transaldolase: NECHADRAFT_59218.
8) D-Erythrose 4-phosphate + D-Xylulose 5-phosphate <=> D-Fructose 6-phosphate + D-Glyceraldehyde 3-phosphate. D-Fructose 6-phosphate + D-Glyceraldehyde 3-phosphate <=> D-Erythrose 4-phosphate + D-Xylulose 5-phosphate (R01067, EC 2.2.1.1). Catalysed by transketolase: NECHADRAFT_61008.
9) D-Fructose 6-phosphate <=> alpha-D-Glucose 6-phosphate. alpha-D-Glucose 6-phosphate <=> D-Fructose 6-phosphate (R13199, EC 5.3.1.9). Catalysed by glucose-6-phosphate isomerase: gpi1 (NECHADRAFT_123412).
10) alpha-D-Glucose 6-phosphate <=> beta-D-Glucose 6-phosphate (R02739, EC 5.3.1.9). Catalysed by glucose-6-phosphate isomerase: gpi1.

Formaldehyde assimilation, ribulose monophosphate pathway (module M00345, partly present)
1) D-Ribulose 5-phosphate + Formaldehyde <=> D-arabino-Hex-3-ulose 6-phosphate. Reaction R05338. No gene is listed for this step.
2) D-arabino-Hex-3-ulose 6-phosphate <=> D-Fructose 6-phosphate. Reaction R05339. No gene is listed for this step.
3) D-Fructose 6-phosphate => D-Fructose 1,6-bisphosphate. ATP + D-Fructose 6-phosphate <=> ADP + D-Fructose 1,6-bisphosphate (R00756, EC 2.7.1.11). Catalysed by 6-phosphofructokinase 1: pfk1 (NECHADRAFT_58461).
4) D-Fructose 1,6-bisphosphate <=> D-Glyceraldehyde 3-phosphate. D-Fructose 1,6-bisphosphate <=> Glycerone phosphate + D-Glyceraldehyde 3-phosphate (R01068, EC 4.1.2.13). Catalysed by fructose-bisphosphate aldolase, class II: fba1 (NECHADRAFT_69951), NECHADRAFT_50779, NECHADRAFT_87406, NECHADRAFT_37148, NECHADRAFT_50074.

Further reactions
  D-Ribose 5-phosphate <=> 5-Phospho-alpha-D-ribose 1-diphosphate. ATP + D-Ribose 5-phosphate <=> AMP + 5-Phospho-alpha-D-ribose 1-diphosphate (R01049, EC 2.7.6.1). Catalysed by ribose-phosphate pyrophosphokinase: NECHADRAFT_58539, NECHADRAFT_61745, NECHADRAFT_89771, NECHADRAFT_100385.
  D-Xylulose 5-phosphate => D-Glyceraldehyde 3-phosphate. D-Xylulose 5-phosphate + Orthophosphate <=> Acetyl phosphate + D-Glyceraldehyde 3-phosphate + H2O (R01621, EC 4.1.2.9). Catalysed by xylulose-5-phosphate/fructose-6-phosphate phosphoketolase: NECHADRAFT_99913, NECHADRAFT_103643.
  D-Fructose 1,6-bisphosphate => D-Fructose 6-phosphate. D-Fructose 1,6-bisphosphate + H2O <=> D-Fructose 6-phosphate + Orthophosphate (R00762, EC 3.1.3.11). Catalysed by fructose-1,6-bisphosphatase I: NECHADRAFT_58572.
  alpha-D-Glucose 6-phosphate <=> beta-D-Fructose 6-phosphate (R02740, EC 5.3.1.9). Catalysed by glucose-6-phosphate isomerase: gpi1.
  D-Gluconic acid => 6-Phospho-D-gluconate. ATP + D-Gluconic acid <=> ADP + 6-Phospho-D-gluconate (R01737, EC 2.7.1.12). Catalysed by gluconokinase: NECHADRAFT_74736, NECHADRAFT_82123.
  D-Glucono-1,5-lactone => D-Gluconic acid. D-Glucono-1,5-lactone + H2O <=> D-Gluconic acid (R01519, EC 3.1.1.17). Catalysed by gluconolactonase: NECHADRAFT_51180, NECHADRAFT_97553, NECHADRAFT_78471, NECHADRAFT_45251.
  D-Ribose <=> D-Ribose 5-phosphate. ATP + D-Ribose <=> ADP + D-Ribose 5-phosphate (R01051, EC 2.7.1.15). Catalysed by ribokinase: NECHADRAFT_44621, NECHADRAFT_32477.
  alpha-D-Ribose 1-phosphate <=> D-Ribose 5-phosphate (R01057, EC 5.4.2.2). Catalysed by phosphoglucomutase: NECHADRAFT_30586.
  2-Deoxy-D-ribose 5-phosphate <=> D-Glyceraldehyde 3-phosphate. 2-Deoxy-D-ribose 5-phosphate <=> D-Glyceraldehyde 3-phosphate + Acetaldehyde (R01066, EC 4.1.2.4). Catalysed by deoxyribose-phosphate aldolase: NECHADRAFT_74373.
  Deoxyribose <=> 2-Deoxy-D-ribose 5-phosphate. 2-Deoxy-D-ribose 5-phosphate + ADP <=> Deoxyribose + ATP (R02750, EC 2.7.1.15). Catalysed by ribokinase: NECHADRAFT_44621, NECHADRAFT_32477.

Modules complete in this genome
  Pentose phosphate pathway (Pentose phosphate cycle) (M00004)
  PRPP biosynthesis, ribose-5P => PRPP (M00005)
  Pentose phosphate pathway, oxidative phase, glucose-6P => ribulose-5P (M00006)
  Pentose phosphate pathway, non-oxidative phase, fructose-6P => ribose-5P (M00007)
